# Purine metabolism - Pseudoglutamicibacter albus
KEGG pathway palu00230
Organism: Pseudoglutamicibacter albus (Prokaryotes > Bacteria > Actinomycetota > Pseudoglutamicibacter)
Projected from a reference pathway through KEGG orthologs, so not all of it need apply to this organism.
Only part of this genome's gene assignments is listed here.
Class: Metabolism > Nucleotide metabolism

De novo purine biosynthesis, PRPP + glutamine => IMP (module M00048, complete in this genome):
1. 5-Phospho-alpha-D-ribose 1-diphosphate + L-Glutamine => 5-Phosphoribosylamine. 5-Phosphoribosylamine + Diphosphate + L-Glutamate <=> L-Glutamine + 5-Phospho-alpha-D-ribose 1-diphosphate + H2O (R01072, EC 2.4.2.14). Catalysed by amidophosphoribosyltransferase: purF (CJ193_006545).
2. 5-Phosphoribosylamine => 5'-Phosphoribosylglycinamide. ATP + 5-Phosphoribosylamine + Glycine <=> ADP + Orthophosphate + 5'-Phosphoribosylglycinamide (R04144, EC 6.3.4.13). Catalysed by phosphoribosylamine---glycine ligase: purD (CJ193_006565).
3. 5'-Phosphoribosylglycinamide => 5'-Phosphoribosyl-N-formylglycinamide. 10-Formyltetrahydrofolate + 5'-Phosphoribosylglycinamide <=> Tetrahydrofolate + 5'-Phosphoribosyl-N-formylglycinamide (R04325, EC 2.1.2.2). Catalysed by phosphoribosylglycinamide formyltransferase 1: purN (CJ193_003135).
4. 5'-Phosphoribosyl-N-formylglycinamide => 2-(Formamido)-N1-(5'-phosphoribosyl)acetamidine. ATP + 5'-Phosphoribosyl-N-formylglycinamide + L-Glutamine + H2O <=> ADP + Orthophosphate + 2-(Formamido)-N1-(5'-phosphoribosyl)acetamidine + L-Glutamate (R04463, EC 6.3.5.3). Catalysed by phosphoribosylformylglycinamidine synthase subunit PurS: purS (CJ193_004405); phosphoribosylformylglycinamidine synthase subunit PurQ / glutaminase: purQ (CJ193_004410); phosphoribosylformylglycinamidine synthase subunit PurL: purL (CJ193_004415).
5. 2-(Formamido)-N1-(5'-phosphoribosyl)acetamidine => Aminoimidazole ribotide. ATP + 2-(Formamido)-N1-(5'-phosphoribosyl)acetamidine <=> ADP + Orthophosphate + Aminoimidazole ribotide (R04208, EC 6.3.3.1). Catalysed by phosphoribosylformylglycinamidine cyclo-ligase: purM (CJ193_006540).
6. Aminoimidazole ribotide => 5-Carboxyamino-1-(5-phospho-D-ribosyl)imidazole. ATP + Aminoimidazole ribotide + HCO3- <=> ADP + Orthophosphate + 5-Carboxyamino-1-(5-phospho-D-ribosyl)imidazole (R07404, EC 6.3.4.18). Catalysed by 5-(carboxyamino)imidazole ribonucleotide synthase: CJ193_002890.
7. 5-Carboxyamino-1-(5-phospho-D-ribosyl)imidazole <=> 1-(5-Phospho-D-ribosyl)-5-amino-4-imidazolecarboxylate (R07405, EC 5.4.99.18). Catalysed by 5-(carboxyamino)imidazole ribonucleotide mutase: purE (CJ193_002895).
8. 1-(5-Phospho-D-ribosyl)-5-amino-4-imidazolecarboxylate <=> 1-(5'-Phosphoribosyl)-5-amino-4-(N-succinocarboxamide)-imidazole. ATP + 1-(5-Phospho-D-ribosyl)-5-amino-4-imidazolecarboxylate + L-Aspartate <=> ADP + Orthophosphate + 1-(5'-Phosphoribosyl)-5-amino-4-(N-succinocarboxamide)-imidazole (R04591, EC 6.3.2.6). Catalysed by phosphoribosylaminoimidazole-succinocarboxamide synthase: CJ193_006570.
9. 1-(5'-Phosphoribosyl)-5-amino-4-(N-succinocarboxamide)-imidazole <=> 1-(5'-Phosphoribosyl)-5-amino-4-imidazolecarboxamide. 1-(5'-Phosphoribosyl)-5-amino-4-(N-succinocarboxamide)-imidazole <=> Fumarate + 1-(5'-Phosphoribosyl)-5-amino-4-imidazolecarboxamide (R04559, EC 4.3.2.2). Catalysed by adenylosuccinate lyase: purB (CJ193_005955).
10. 1-(5'-Phosphoribosyl)-5-amino-4-imidazolecarboxamide => 1-(5'-Phosphoribosyl)-5-formamido-4-imidazolecarboxamide. 10-Formyltetrahydrofolate + 1-(5'-Phosphoribosyl)-5-amino-4-imidazolecarboxamide <=> Tetrahydrofolate + 1-(5'-Phosphoribosyl)-5-formamido-4-imidazolecarboxamide (R04560, EC 2.1.2.3). Catalysed by phosphoribosylaminoimidazolecarboxamide formyltransferase / IMP cyclohydrolase: purH (CJ193_003130).
11. 1-(5'-Phosphoribosyl)-5-formamido-4-imidazolecarboxamide <=> IMP. IMP + H2O <=> 1-(5'-Phosphoribosyl)-5-formamido-4-imidazolecarboxamide (R01127, EC 3.5.4.10). Catalysed by phosphoribosylaminoimidazolecarboxamide formyltransferase / IMP cyclohydrolase: purH.

Deoxyribonucleotide biosynthesis, ADP/GDP/CDP/UDP => dATP/dGTP/dCTP/dUTP (module M00053, complete in this genome):
1. ADP => dADP. dADP + Thioredoxin disulfide + H2O <=> Thioredoxin + ADP (R02017, EC 1.17.4.1). Catalysed by ribonucleoside-diphosphate reductase alpha chain: nrdE (CJ193_000515), nrdE (CJ193_006355); ribonucleoside-diphosphate reductase beta chain: nrdF (CJ193_000520), nrdF (CJ193_006360).
2. dADP <=> dATP. ATP + dADP <=> ADP + dATP (R01137, EC 2.7.4.6). Catalysed by nucleoside-diphosphate kinase: ndk (CJ193_000445).
3. New starting compound: GDP => dGDP. dGDP + Thioredoxin disulfide + H2O <=> GDP + Thioredoxin (R02019, EC 1.17.4.1). Catalysed by ribonucleoside-diphosphate reductase alpha chain: nrdE; ribonucleoside-diphosphate reductase beta chain: nrdF.
4. dGDP <=> dGTP. ATP + dGDP <=> ADP + dGTP (R01857, EC 2.7.4.6). Catalysed by nucleoside-diphosphate kinase: ndk.
5. New starting compound: CDP => dCDP. dCDP + Thioredoxin disulfide + H2O <=> Thioredoxin + CDP (R02024, EC 1.17.4.1). Catalysed by ribonucleoside-diphosphate reductase alpha chain: nrdE; ribonucleoside-diphosphate reductase beta chain: nrdF.
6. dCDP => dCTP. ATP + dCDP <=> ADP + dCTP (R02326, EC 2.7.4.6). Catalysed by nucleoside-diphosphate kinase: ndk.
7. New starting compound: UDP => dUDP. dUDP + Thioredoxin disulfide + H2O <=> Thioredoxin + UDP (R02018, EC 1.17.4.1). Catalysed by ribonucleoside-diphosphate reductase alpha chain: nrdE; ribonucleoside-diphosphate reductase beta chain: nrdF.
8. dUDP => dUTP. ATP + dUDP <=> ADP + dUTP (R02331, EC 2.7.4.6). Catalysed by nucleoside-diphosphate kinase: ndk.

Adenine ribonucleotide biosynthesis, IMP => ADP,ATP (module M00049, complete in this genome):
1. IMP => N6-(1,2-Dicarboxyethyl)-AMP. Reaction R01135.
2. N6-(1,2-Dicarboxyethyl)-AMP => AMP. N6-(1,2-Dicarboxyethyl)-AMP <=> Fumarate + AMP (R01083, EC 4.3.2.2). Catalysed by adenylosuccinate lyase: purB.
3. AMP <=> ADP. Reaction R00127 or R00333.
4. ADP <=> ATP. ATP + NDP <=> ADP + Nucleoside triphosphate (R00331, EC 2.7.4.6). Catalysed by nucleoside-diphosphate kinase: ndk.

Guanine ribonucleotide biosynthesis, IMP => GDP,GTP (module M00050, partly present):
1. IMP => Xanthosine 5'-phosphate. Reaction R01130.
2. Xanthosine 5'-phosphate => GMP. Reaction R01230 or R01231.
3. GMP <=> GDP. ATP + GMP <=> ADP + GDP (R00332, EC 2.7.4.8). Catalysed by guanylate kinase: gmk (CJ193_000745).
4. GDP <=> GTP. ATP + GDP <=> ADP + GTP (R00330, EC 2.7.4.6). Catalysed by nucleoside-diphosphate kinase: ndk.

Further reactions:
  Hypoxanthine => IMP. IMP + Diphosphate <=> Hypoxanthine + 5-Phospho-alpha-D-ribose 1-diphosphate (R01132, EC 2.4.2.8). Catalysed by hypoxanthine phosphoribosyltransferase: hpt (CJ193_004905).
  Xanthine => Xanthosine 5'-phosphate. Xanthosine 5'-phosphate + Diphosphate <=> Xanthine + 5-Phospho-alpha-D-ribose 1-diphosphate (R02142, EC 2.4.2.8). Catalysed by hypoxanthine phosphoribosyltransferase: hpt.
  Guanine => GMP. GMP + Diphosphate <=> Guanine + 5-Phospho-alpha-D-ribose 1-diphosphate (R01229, EC 2.4.2.8). Catalysed by hypoxanthine phosphoribosyltransferase: hpt.
  dGTP => dGMP. dGTP + H2O <=> dGMP + Diphosphate (R01855, EC 3.6.1.-). Catalysed by XTP/dITP diphosphohydrolase: rdgB (CJ193_009275).
  dGMP <=> dGDP. ATP + dGMP <=> ADP + dGDP (R02090, EC 2.7.4.8). Catalysed by guanylate kinase: gmk.
  N6-Succino-2-amino-2'-deoxyadenylate => dZMP. N6-Succino-2-amino-2'-deoxyadenylate <=> dZMP + Fumarate (R12851, EC 4.3.2.2). Catalysed by adenylosuccinate lyase: purB.
  dZMP => dZDP. dZMP + ATP <=> dZDP + ADP (R12852, EC 2.7.4.8). Catalysed by guanylate kinase: gmk.
  dZDP => dZTP. dZDP + ATP <=> dZTP + ADP (R12853, EC 2.7.4.6). Catalysed by nucleoside-diphosphate kinase: ndk.
  GTP => Guanosine 3'-diphosphate 5'-triphosphate. ATP + GTP <=> AMP + Guanosine 3'-diphosphate 5'-triphosphate (R00429, EC 2.7.6.5). Catalysed by GTP diphosphokinase / guanosine-3',5'-bis(diphosphate) 3'-diphosphatase: CJ193_000610.
  Guanosine 3',5'-bis(diphosphate) <=> GDP. Guanosine 3',5'-bis(diphosphate) + H2O <=> GDP + Diphosphate (R00336, EC 3.1.7.2). Catalysed by GTP diphosphokinase / guanosine-3',5'-bis(diphosphate) 3'-diphosphatase: CJ193_000610.
  IDP <=> ITP. ATP + IDP <=> ADP + ITP (R00722, EC 2.7.4.6). Catalysed by nucleoside-diphosphate kinase: ndk.
  ITP => IMP. ITP + H2O <=> IMP + Diphosphate (R00720, EC 3.6.1.66). Catalysed by XTP/dITP diphosphohydrolase: rdgB.
  XTP => Xanthosine 5'-phosphate. XTP + H2O <=> Xanthosine 5'-phosphate + Diphosphate (R02720, EC 3.6.1.66). Catalysed by XTP/dITP diphosphohydrolase: rdgB.
  dIDP <=> dITP. ATP + dIDP <=> ADP + dITP (R03530, EC 2.7.4.6). Catalysed by nucleoside-diphosphate kinase: ndk.
  dITP => 2'-Deoxyinosine 5'-phosphate. dITP + H2O <=> 2'-Deoxyinosine 5'-phosphate + Diphosphate (R03531, EC 3.6.1.66). Catalysed by XTP/dITP diphosphohydrolase: rdgB.

Modules complete in this genome:
  De novo purine biosynthesis, PRPP + glutamine => IMP (M00048)
  Adenine ribonucleotide biosynthesis, IMP => ADP,ATP (M00049)
  Deoxyribonucleotide biosynthesis, ADP/GDP/CDP/UDP => dATP/dGTP/dCTP/dUTP (M00053)
